Organism: Oryza sativa ssp. japonica
Source: MapMan bin assignment (PLAZA 5.0)

Genes assigned to this bin (1):
- LOC4332118 (nuclear pore complex protein NUP133)

MapMan bin: Protein translocation > nucleus > nucleocytoplasmic transport > nuclear pore complex (NPC) > outer ring > scaffold nucleoporin (NUP133)
Identifier: 23.5.1.1.1.3
Parent bin: Protein translocation > nucleus > nucleocytoplasmic transport > nuclear pore complex (NPC) > outer ring
